# Sulfur metabolism - Capnocytophaga ochracea
KEGG pathway coc00920
Organism: Capnocytophaga ochracea (Prokaryotes > Bacteria > Bacteroidota > Capnocytophaga)
The steps and any description are KEGG's general ones. This genome's genes are matched to them by orthology.
Only part of this genome's gene assignments is listed here.
Class: Metabolism > Energy metabolism

Cysteine biosynthesis, serine => cysteine (module M00021, complete in this genome):
Step 1: L-Serine => O-Acetyl-L-serine. L-Serine + Acetyl-CoA <=> O-Acetyl-L-serine + CoA (R00586, EC 2.3.1.30). Catalysed by serine O-acetyltransferase: Coch_1821.
Step 2: O-Acetyl-L-serine + Hydrogen sulfide => L-Cysteine. O-Acetyl-L-serine + Hydrogen sulfide <=> L-Cysteine + Acetate (R00897, EC 2.5.1.47). Catalysed by cysteine synthase: Coch_1822.

Further reactions:
  Sulfate <=> Adenylyl sulfate. ATP + Sulfate <=> Diphosphate + Adenylyl sulfate (R00529, EC 2.7.7.4). Catalysed by sulfate adenylyltransferase subunit 1: Coch_1491; sulfate adenylyltransferase subunit 2: Coch_0801.
  3'-Phosphoadenylyl sulfate => Sulfite. Thioredoxin + 3'-Phosphoadenylyl sulfate <=> Thioredoxin disulfide + Sulfite + Adenosine 3',5'-bisphosphate (R02021, EC 1.8.4.8). Catalysed by phosphoadenosine phosphosulfate reductase: Coch_1226.
  Sulfite <=> Hydrogen sulfide. Hydrogen sulfide + 3 NADP+ + 3 H2O <=> Sulfite + 3 NADPH + 3 H+ (R00858, EC 1.8.1.2). Catalysed by sulfite reductase (NADPH) flavoprotein alpha-component: Coch_1115.
  3'-Phosphoadenylyl sulfate => Adenylyl sulfate. 3'-Phosphoadenylyl sulfate + H2O <=> Adenylyl sulfate + Orthophosphate (R00508, EC 3.1.3.7). Catalysed by bifunctional oligoribonuclease and PAP phosphatase NrnA: Coch_1856.
  L-Homocysteine => Hydrogen sulfide. L-Homocysteine + H2O <=> Hydrogen sulfide + Ammonia + 2-Oxobutanoate (R01283, EC 4.4.1.2). Catalysed by cystathionine gamma-lyase / homocysteine desulfhydrase: Coch_1685.
  L-Homoserine => O-Succinyl-L-homoserine. Succinyl-CoA + L-Homoserine <=> CoA + O-Succinyl-L-homoserine (R01777, EC 2.3.1.46). Catalysed by homoserine O-acetyltransferase/O-succinyltransferase: Coch_0409.

Modules complete in this genome:
  Cysteine biosynthesis, serine => cysteine (M00021)
